A KEGG organism pathway
Organism: Idiomarina loihiensis GSL 199 (Prokaryotes > Bacteria > other Gammaproteobacteria > Idiomarina)
The steps and any description are KEGG's general ones. This genome's genes are matched to them by orthology.

Reactions
3-[(3aS,4S,5R,7aS)-5-Hydroxy-7a-methyl-1-oxooctahydro-1H-inden-4-yl]-3-oxopropanoyl-CoA => Acetyl-CoA + (3aS,4S,5R,7aS)-5-Hydroxy-7a-methyl-1-oxooctahydro-1H-indene-4-carboxyl-CoA. 3-[(3aS,4S,5R,7aS)-5-Hydroxy-7a-methyl-1-oxooctahydro-1H-inden-4-yl]-3-oxopropanoyl-CoA + CoA <=> (3aS,4S,5R,7aS)-5-Hydroxy-7a-methyl-1-oxooctahydro-1H-indene-4-carboxyl-CoA + Acetyl-CoA (R13479, EC 2.3.1.16). Catalysed by acetyl-CoA acyltransferase: fadA (K734_00050), fadI (K734_04995).
9-Carboxy-6-methyl-3,7-dioxononanoyl-CoA => Acetyl-CoA + 7-Carboxy-4-methyl-5-oxoheptanoyl-CoA. 9-Carboxy-6-methyl-3,7-dioxononanoyl-CoA + CoA <=> 7-Carboxy-4-methyl-5-oxoheptanoyl-CoA + Acetyl-CoA (R13483, EC 2.3.1.16). Catalysed by acetyl-CoA acyltransferase: fadA, fadI.
3,24-Dioxocholest-4-en-26-oyl-CoA => Propanoyl-CoA + 3-Oxochol-4-en-24-oyl-CoA. 3,24-Dioxocholest-4-en-26-oyl-CoA + CoA <=> 3-Oxochol-4-en-24-oyl-CoA + Propanoyl-CoA (R13467, EC 2.3.1.16). Catalysed by acetyl-CoA acyltransferase: fadA, fadI.
3,22-Dioxochol-4-en-24-oyl-CoA => Acetyl-CoA + 3-Oxopregnene-20-carboxyl-CoA. 3,22-Dioxochol-4-en-24-oyl-CoA + CoA <=> 3-Oxopregnene-20-carboxyl-CoA + Acetyl-CoA (R13471, EC 2.3.1.16). Catalysed by acetyl-CoA acyltransferase: fadA, fadI.

The pathway described above: Steroid degradation - Idiomarina loihiensis GSL 199
KEGG pathway ili00984
Class: Metabolism > Xenobiotics biodegradation and metabolism
